bupropion degradation

Organism: Oryza sativa japonica Nipponbare
Source: RiceCyc 3.0 (computationally predicted pathway/genome database)

Reaction steps:
1. bupropion => m-chlorobenzoate (RXN66-184)
   no enzyme is linked to this step in the database
2. m-chlorobenzoate + glycine => m-chlorohippurate + H2O (RXN66-185)
   no enzyme is linked to this step in the database
3. bupropion => erythrohydrobupropion (EC 1.1; RXN66-183)
   no enzyme is linked to this step in the database
4. bupropion + NADPH + O2 => hydroxybupropion + NADP+ + H2O (EC 1.14.14.1; RXN66-181)
   enzyme: monooxygenase activity, encoded by LOC_Os04g10160.1 (LOC_OS04G10160.1)
5. bupropion => threohydrobupropion (EC 1.1; RXN66-182)
   no enzyme is linked to this step in the database

Genes (1): LOC_Os04g10160.1

Identifier: PWY66-241
Pathway class: Other
Expected taxonomic range: Mammalia
Evidence: computational
